Organism: Methanoculleus marisnigri JR1. Proteins placed by automatic annotation (unreviewed entries).

Sub-pathway: thiamine diphosphate from thiamine phosphate
Step 1 of 1: thiamine-phosphate kinase (EC 2.7.4.16). Genes: thiL (Memar_0480, A3CSR3)
  thiamine phosphate + ATP = thiamine diphosphate + ADP [RHEA:15913]

Not placed at a step:
Member: tRNA uracil 4-sulfurtransferase (EC 2.8.1.4). Genes: thiI (Memar_1613, A3CVZ2)
  [ThiI sulfur-carrier protein]-S-sulfanyl-L-cysteine + a uridine in tRNA + 2 reduced [2Fe-2S]-[ferredoxin] + ATP + H(+) = [ThiI sulfur-carrier protein]-L-cysteine + a 4-thiouridine in tRNA + 2 oxidized [2Fe-2S]-[ferredoxin] + AMP + diphosphate [RHEA:24176]
  [ThiS sulfur-carrier protein]-C-terminal Gly-Gly-AMP + S-sulfanyl-L-cysteinyl-[cysteine desulfurase] + AH2 = [ThiS sulfur-carrier protein]-C-terminal-Gly-aminoethanethioate + L-cysteinyl-[cysteine desulfurase] + A + AMP + 2 H(+) [RHEA:43340]

Pathway: thiamine diphosphate biosynthesis (cofactor biosynthesis) in Methanoculleus marisnigri JR1.
